A KEGG organism pathway
Organism: Serratia rhizosphaerae (Prokaryotes > Bacteria > Enterobacteria > Serratia)
Projected from a reference pathway through KEGG orthologs, so not all of it need apply to this organism.

## Reactions
- Propenoyl-CoA <=> 3-Hydroxypropionyl-CoA. 3-Hydroxypropionyl-CoA <=> Propenoyl-CoA + H2O (R03045, EC 4.2.1.17). Catalysed by enoyl-CoA hydratase: FO014_18895; 3-hydroxyacyl-CoA dehydrogenase / enoyl-CoA hydratase / 3-hydroxybutyryl-CoA epimerase: fadJ (FO014_17520); 3-hydroxyacyl-CoA dehydrogenase / enoyl-CoA hydratase / 3-hydroxybutyryl-CoA epimerase / enoyl-CoA isomerase: fadB (FO014_08715).
- 3-Oxopropanoate => Acetyl-CoA. 3-Oxopropanoate + CoA + NAD+ <=> Acetyl-CoA + CO2 + NADH + H+ (R00705, EC 1.2.1.18, 1.2.1.27). Catalysed by malonate-semialdehyde dehydrogenase (acetylating) / methylmalonate-semialdehyde dehydrogenase: FO014_11120.
- 3-Oxopropanoate => Acetyl-CoA. 3-Oxopropanoate + CoA + NADP+ <=> Acetyl-CoA + CO2 + NADPH + H+ (R00706, EC 1.2.1.18). Catalysed by malonate-semialdehyde dehydrogenase (acetylating) / methylmalonate-semialdehyde dehydrogenase: FO014_11120.
- (Z)-But-2-ene-1,2,3-tricarboxylate <=> (2S,3R)-3-Hydroxybutane-1,2,3-tricarboxylate. (2S,3R)-3-Hydroxybutane-1,2,3-tricarboxylate <=> (Z)-But-2-ene-1,2,3-tricarboxylate + H2O (R04425, EC 4.2.1.99). Catalysed by aconitate hydratase 2 / 2-methylisocitrate dehydratase: acnB (FO014_14610); aconitate hydratase A / 2-methylisocitrate dehydratase: acnA (FO014_21185).
- (2S,3R)-3-Hydroxybutane-1,2,3-tricarboxylate <=> Succinate. (2S,3R)-3-Hydroxybutane-1,2,3-tricarboxylate <=> Pyruvate + Succinate (R00409, EC 4.1.3.30). Catalysed by isocitrate/methylisocitrate lyase: aceA (FO014_11915).
- Propanoyl-CoA <=> Propionyladenylate. Propionyladenylate + CoA <=> AMP + Propanoyl-CoA (R00926, EC 6.2.1.1). Catalysed by acetyl-CoA synthetase: acs (FO014_08470).
- Propionyladenylate <=> Propanoate. ATP + Propanoate <=> Diphosphate + Propionyladenylate (R01354, EC 6.2.1.1). Catalysed by acetyl-CoA synthetase: acs.
- Propanoyl phosphate <=> Propanoyl-CoA. Propanoyl-CoA + Orthophosphate <=> Propanoyl phosphate + CoA (R00921, EC 2.3.1.8). Catalysed by phosphate acetyltransferase: FO014_17805.
- 2-Oxobutanoate <=> Propanoyl-CoA. 2-Oxobutanoate + CoA <=> Propanoyl-CoA + Formate (R06987, EC 2.3.1.54). Catalysed by formate C-acetyltransferase: pflB (FO014_02075).
- Enzyme N6-(dihydrolipoyl)lysine => Enzyme N6-(lipoyl)lysine. Enzyme N6-(dihydrolipoyl)lysine + NAD+ <=> Enzyme N6-(lipoyl)lysine + NADH + H+ (R07618, EC 1.8.1.4). Catalysed by dihydrolipoyl dehydrogenase: lpdA (FO014_14605).
- Propanoate <=> Propanoyl phosphate. ATP + Propanoate <=> ADP + Propanoyl phosphate (R01353, EC 2.7.2.1). Catalysed by acetate kinase: FO014_17810.
- Propenoyl-CoA => Propanoyl-CoA. Propanoyl-CoA + NADP+ <=> Propenoyl-CoA + NADPH + H+ (R00919, EC 1.3.1.-). Catalysed by acrylyl-CoA reductase (NADPH): FO014_12325.
- beta-Alanine <=> 3-Oxopropanoate. beta-Alanine + 2-Oxoglutarate <=> 3-Oxopropanoate + L-Glutamate (R00908, EC 2.6.1.19). Catalysed by 4-aminobutyrate aminotransferase: FO014_12850.
- Acetyl-CoA => Malonyl-CoA. ATP + Acetyl-CoA + HCO3- <=> ADP + Orthophosphate + Malonyl-CoA (R00742, EC 6.4.1.2). Catalysed by acetyl-CoA carboxylase, biotin carboxylase subunit: accC (FO014_12300); acetyl-CoA carboxylase carboxyl transferase subunit alpha: accA (FO014_15770); acetyl-CoA carboxylase carboxyl transferase subunit beta: accD (FO014_17700); acetyl-CoA carboxylase biotin carboxyl carrier protein: accB (FO014_12305).
- (S)-Methylmalonate semialdehyde => Propanoyl-CoA. (S)-Methylmalonate semialdehyde + CoA + NAD+ <=> Propanoyl-CoA + CO2 + NADH + H+ (R00935, EC 1.2.1.27). Catalysed by malonate-semialdehyde dehydrogenase (acetylating) / methylmalonate-semialdehyde dehydrogenase: FO014_11120.
- Succinate <=> Succinyl-CoA. ATP + Succinate + CoA <=> ADP + Orthophosphate + Succinyl-CoA (R00405, EC 6.2.1.5). Catalysed by succinyl-CoA synthetase alpha subunit: sucD (FO014_04010); succinyl-CoA synthetase beta subunit: sucC (FO014_04015).
- Glycerone phosphate => Methylglyoxal. Glycerone phosphate <=> Methylglyoxal + Orthophosphate (R01016, EC 4.2.3.3). Catalysed by methylglyoxal synthase: FO014_01775.
- Methylglyoxal => Hydroxyacetone. Methylglyoxal + NADPH + H+ <=> Hydroxyacetone + NADP+ (R02528, EC 1.1.1.-). Catalysed by NADP-dependent alcohol dehydrogenase: FO014_13120.

## Compounds on the reference map, across all species
Acetyl-CoA; Oxaloacetate; Succinate; Thiamin diphosphate; Malonyl-CoA; Succinyl-CoA; beta-Alanine; Propanoyl-CoA; 2-Oxobutanoate; Glycerone phosphate; Propanoate; (S)-Lactate; 3-Oxopropanoate; (S)-Lactaldehyde; Propanal; Acrylic acid; Methylglyoxal; Propane-1,2-diol; (S)-Methylmalonyl-CoA; Propynoate; Lactoyl-CoA; Propenoyl-CoA; 3-Hydroxypropanoate; (R)-Methylmalonyl-CoA; Methylmalonate; 2-Methylcitrate; beta-Alanyl-CoA; Propanoyl phosphate; (Z)-But-2-ene-1,2,3-tricarboxylate; (2S,3R)-3-Hydroxybutane-1,2,3-tricarboxylate; Hydroxyacetone; 3-Hydroxypropionyl-CoA; Propane-1-ol; Propionyladenylate; 2-Hydroxybutanoic acid; 3-Oxopropionyl-CoA; (S)-Methylmalonate semialdehyde; Enzyme N6-(lipoyl)lysine; Enzyme N6-(dihydrolipoyl)lysine; 2-(alpha-Hydroxypropyl)thiamine diphosphate; Enzyme N6-(S-propyldihydrolipoyl)lysine; 2-Methyl-trans-aconitate

Name of this pathway: Propanoate metabolism - Serratia rhizosphaerae
KEGG pathway srhz00640
Class: Metabolism > Carbohydrate metabolism

## Related pathways
- Glycolysis / Gluconeogenesis; Citrate cycle (TCA cycle); Glycine, serine and threonine metabolism; Cysteine and methionine metabolism; Valine, leucine and isoleucine degradation; beta-Alanine metabolism; Pyruvate metabolism; C5-Branched dibasic acid metabolism; Pantothenate and CoA biosynthesis
